EMBL GEMs Bartonella tribocorum CIP 105476: Alanine and Aspartate Metabolism
Organism: Bartonella tribocorum CIP 105476
5 reactions and 3 genes.
The model file names no subsystems; reactions are grouped by the subsystem or pathway that their identifiers have in BiGG, VMH, KEGG or MetaCyc, so a group may be only a fragment of its pathway.

- L-Alanine <-> D-Alanine in the cytosol. Alanine racemase (EC 5.1.1.1), encoded by WP_012232155.1.
- L-Asparagine + H2O -> L-Aspartate + Ammonium in the periplasm. L-asparaginase (EC 3.5.1.38), encoded by WP_012230623.1.
- L-Asparagine + H2O -> L-Aspartate + Ammonium in the cytosol. L-asparaginase (EC 3.5.1.38), encoded by WP_012230623.1.
- L-Aspartate + ATP + Ammonium -> AMP + L-Asparagine + H+ + Diphosphate in the cytosol. Asparagine synthetase (EC 6.3.1.1), encoded by WP_012230623.1.
- 2-Oxoglutarate + L-Aspartate <-> L-Glutamate + Oxaloacetate in the cytosol. Aspartate transaminase (EC 2.6.1.1), encoded by WP_012231283.1.

Genes: WP_012232155.1, WP_012230623.1, WP_012231283.1